HMGN3
Organism: Homo sapiens
Evidence: text mining, prediction, high-throughput screens or automatic expansion of pathway diagrams; not curated as such by hand
Identifier: Q15651
Protein name: High mobility group nucleosome-binding domain-containing protein 3

Text-mined or predicted regulation:
- EBF3 (Transcription factor COE3) induces transcription of HMGN3 [ExTRI; PMID 22355284]
- EGR1 (Early growth response protein 1) induces transcription of HMGN3 [ExTRI; PMID 22355284]
- ETS2 (Protein C-ets-2) induces transcription of HMGN3 [ExTRI; PMID 22355284]
- Transcription factors without a cited paper, each regulates transcription of HMGN3: CEBPA, CTCF, E2F4, ETS1, FOS, FOXA1, GATA2, HNF4A, MITF, PRDM14, SOX2, STAT1 [PAZAR, DoRothEA confidence D]